S-adenosyl-L-methionine biosynthesis in Segetibacter aerophilus

Class: Amino-acid biosynthesis. Proteins placed by automatic annotation (unreviewed entries).

Sub-pathway: S-adenosyl-L-methionine from L-methionine
Step 1 of 1: methionine adenosyltransferase (EC 2.5.1.6). Genes: metK (SAE01_05750, A0A512B842)
  L-methionine + ATP + H2O = S-adenosyl-L-methionine + phosphate + diphosphate [RHEA:21080]
